One subsystem of EMBL GEMs Pseudorhodobacter ferrugineus DSM 5888, a genome-scale metabolic model of Pseudorhodobacter ferrugineus DSM 5888: 126 reactions and 109 genes.
The model file names no subsystems; reactions are grouped by the subsystem or pathway that their identifiers have in BiGG, VMH, KEGG or MetaCyc, so a group may be only a fragment of its pathway.

- Chorismate + L-Glutamine → 4-amino-4-deoxychorismate + L-Glutamate in the cytosol. 4-amino-4-deoxychorismate synthase (EC 2.6.1.85), encoded by WP_022703607.1.
- 4-amino-4-deoxychorismate → 4-Aminobenzoate + H+ + Pyruvate in the cytosol. 4-aminobenzoate synthase (EC 4.1.3.38), encoded by WP_022703607.1 or WP_022704725.1.
- 4-Aminobenzoate + 6-hydroxymethyl-dihydropterin pyrophosphate → Dihydropteroate + Diphosphate in the cytosol. Dihydropteroate synthase (EC 2.5.1.15), encoded by WP_022702805.1.
- ATP + Dihydropteroate + L-Glutamate → ADP + 7,8-Dihydrofolate + H+ + Phosphate in the cytosol. Dihydrofolate synthase (EC 6.3.2.17), encoded by WP_022702805.1 or WP_022703239.1.
- 7,8-Dihydrofolate + H+ + NADPH ⇌ NADP+ + 5,6,7,8-Tetrahydrofolate in the cytosol. Dihydrofolate reductase (EC 1.5.1.3), no gene assigned.
- ATP + L-Cysteine + L-Glutamate → ADP + Gamma-L-Glutamyl-L-cysteine + H+ + Phosphate in the cytosol. Gamma-glutamylcysteine synthetase (EC 6.3.2.2), no gene assigned.
- ATP + Gamma-L-Glutamyl-L-cysteine + Glycine → ADP + Reduced glutathione + H+ + Phosphate in the cytosol. Glutathione synthetase (EC 6.3.2.3), encoded by WP_022703959.1.
- Formaldehyde + Reduced glutathione ⇌ Hydroxymethylglutathione in the cytosol. Formaldehyde glutathione ligase (spontaneous) (EC 4.4.1.22), spontaneous (no gene).
- Hydroxymethylglutathione + NAD+ ⇌ S-Formylglutathione + H+ + NADH in the cytosol. Formaldehyde dehydrogenase (EC 1.1.1, 1.1.1.284), encoded by WP_028913720.1.
- S-Formylglutathione + H2O → Formate + Reduced glutathione + H+ in the cytosol. S-Formylglutathione hydralase (EC 3.1.2.12), encoded by WP_022702425.1.
- Oxidized glutathione + H+ + NADPH ⇌ 2 Reduced glutathione + NADP+ in the cytosol. Glutathione oxidoreductase (EC 1.8.1.7), encoded by WP_028913704.1.
- ATP + L-Glutamate + TRNA (Glu) → AMP + L-Glutamyl-tRNA(Glu) + Diphosphate in the cytosol. Glutamyl-tRNA synthetase (EC 6.1.1.24), encoded by WP_022703860.1 or WP_022704049.1 or WP_022704490.1.
- L-Glutamyl-tRNA(Glu) + H+ + NADPH → L-Glutamate 1-semialdehyde + NADP+ + TRNA (Glu) in the cytosol. Glutamyl-tRNA reductase (EC 1.2.1.70), no gene assigned.
- L-Glutamate 1-semialdehyde ⇌ 5-Amino-4-oxopentanoate in the cytosol. Glutamate-1-semialdehyde aminotransferase (EC 5.4.3.8), encoded by WP_028914040.1.
- 2 5-Amino-4-oxopentanoate → H+ + 2 H2O + Porphobilinogen in the cytosol. Porphobilinogen synthase (EC 4.2.1.24), encoded by WP_022704848.1.
- H2O + 4 Porphobilinogen → Hydroxymethylbilane + 4 Ammonium in the cytosol. Hydroxymethylbilane synthase (EC 4.3.1.8), encoded by WP_022702654.1.
- Hydroxymethylbilane → H2O + Uroporphyrinogen III in the cytosol. Uroporphyrinogen-III synthase (EC 4.2.1.75), encoded by WP_022702843.1.
- 2 S-Adenosyl-L-methionine + Uroporphyrinogen III → 2 S-Adenosyl-L-homocysteine + Dihydrosirohydrochlorin + H+ in the cytosol. Uroporphyrinogen methyltransferase (EC 2.1.1.107), encoded by WP_022702843.1 or WP_022705017.1 or WP_028913949.1.
- Dihydrosirohydrochlorin + NAD+ → H+ + NADH + Sirohydrochlorin in the cytosol. Sirohydrochlorin dehydrogenase (NAD) (EC 1.3.1.76), encoded by WP_022705017.1 or WP_028913949.1.
- Fe2+ + Sirohydrochlorin → 3 H+ + Siroheme in the cytosol. Sirohydrochlorin ferrochelatase (EC 4.99.1.4), encoded by WP_022705017.1 or WP_028913949.1.
- 4 H+ + Uroporphyrinogen III → 4 CO2 + Coproporphyrinogen III in the cytosol. Uroporphyrinogen decarboxylase (uroporphyrinogen III) (EC 4.1.1.37), encoded by WP_022702655.1.
- Coproporphyrinogen III + 2 H+ + O2 → 2 CO2 + 2 H2O + Protoporphyrinogen IX in the cytosol. Coproporphyrinogen oxidase (O2 required) (EC 1.3.3.3), encoded by WP_022703390.1.
- 1.5 O2 + Protoporphyrinogen IX → 3 H2O + Protoporphyrin in the cytosol. Protoporphyrinogen oxidase (aerobic) (EC 1.3.3.4), encoded by WP_022703714.1 or WP_022703828.1.
- Fe2+ + Protoporphyrin → 2 H+ + Protoheme in the cytosol. Ferrochelatase (EC 4.99.1.1), encoded by WP_022703679.1.
- Farnesyl diphosphate + H2O + Protoheme → Heme O + Diphosphate in the cytosol. Heme O synthase (EC 2.5.1.-), encoded by WP_022702759.1.
- 2 S-Adenosyl-L-methionine + Coproporphyrinogen III → 2 CO2 + 2 5'-Deoxyadenosine + 2 L-Methionine + Protoporphyrinogen IX in the cytosol. Oxygen Independent coproporphyrinogen-III oxidase (EC 1.3.99.22), encoded by WP_022703707.1 or WP_022704334.1.
- 5'-Deoxyadenosine + H2O → 5'-deoxyribose + Adenine in the cytosol. 5'-deoxyadenosine nuclosidase, no gene assigned.
- L-Glutamate + 2-Oxo-3-hydroxy-4-phosphobutanoate ⇌ 2-Oxoglutarate + O-Phospho-4-hydroxy-L-threonine in the cytosol. O-Phospho-4-hydroxy-L-threonine:2-oxoglutarate aminotransferase (EC 2.6.1.52), no gene assigned.
- H2O + O-Phospho-4-hydroxy-L-threonine → 4-Hydroxy-L-threonine + Phosphate in the cytosol. 4-Hydroxy-L-threonine synthase (EC 4.2.3.1), encoded by WP_028913640.1.
- 4-Hydroxy-L-threonine + ATP → ADP + H+ + O-Phospho-4-hydroxy-L-threonine in the cytosol. 4-Hydroxy-L-threonine kinase (EC 2.7.1), no gene assigned.
- 1-deoxy-D-xylulose 5-phosphate + NAD+ + O-Phospho-4-hydroxy-L-threonine → CO2 + H+ + 2 H2O + NADH + Pyridoxine 5'-phosphate + Phosphate in the cytosol. Pyridoxine 5'-phosphate synthase, encoded by WP_022702538.1 and WP_022703825.1.
- O2 + Pyridoxine 5'-phosphate → Hydrogen peroxide + Pyridoxal 5'-phosphate in the cytosol. Pyridoxine 5'-phosphate oxidase (EC 1.4.3.5), encoded by WP_022703844.1.
- D-Alanine + Pyridoxal 5'-phosphate → Pyridoxamine 5'-phosphate + Pyruvate in the cytosol. D-alanine transaminase, encoded by WP_022705269.1.
- H2O + O2 + Pyridoxamine 5'-phosphate → Hydrogen peroxide + Ammonium + Pyridoxal 5'-phosphate in the cytosol. Pyridoxamine 5'-phosphate oxidase (EC 1.4.3.5), encoded by WP_022703844.1.
- L-Alanine + Pyridoxal 5'-phosphate → Pyridoxamine 5'-phosphate + Pyruvate in the cytosol. Alanine transaminase, encoded by WP_022705269.1.
- 2-Demethylmenaquinol 8 + S-Adenosyl-L-methionine → S-Adenosyl-L-homocysteine + H+ + Menaquinol 8 in the cytosol. S-adenosylmethione:2-demthylmenaquinole methyltransferase (menaquinone 8) (EC 2.1.1.163), encoded by WP_022702330.1.
- Dethiobiotin + 2 Sulfur ⇌ Biotin + Hydrogen sulfide in the cytosol. Biotin synthase (EC 2.8.1.6), no gene assigned.
- GTP + H2O → Cyclic pyranopterin monophosphate + Diphosphate in the cytosol. Cyclic pyranopterin monophosphate synthase (EC 4.1.99.18), encoded by WP_022703432.1 and WP_022703856.1.
- Cyclic pyranopterin monophosphate + Cu2+ + 2 MoaD Protein with thiocarboxylate → 5 H+ + 2 MoaD Protein with carboxylate + Molybdopterin in the cytosol. Molybdopterin synthase, encoded by WP_022702312.1 and WP_028913558.1.
- ATP + H+ + MoaD Protein with carboxylate → MoaD Protein with bound AMP + Diphosphate in the cytosol. Molybdopterin synthase sulfurylase, no gene assigned.
- IscS with bound sulfur + MoaD Protein with bound AMP + NADH → AMP + IscS sulfur acceptor protein + MoaD Protein with thiocarboxylate + NAD+ in the cytosol. MoaD sulfuration (nadh, assumed), no gene assigned.
- L-Cysteine + IscS sulfur acceptor protein → L-Alanine + IscS with bound sulfur in the cytosol. ISC Cysteine desulfuration, encoded by WP_022703763.1.
- ATP + H+ + Molybdopterin → Adenylated molybdopterin + Diphosphate in the cytosol. Molybdopterin adenylyltransferase (EC 2.7.7.75), encoded by WP_022704931.1.
- Molybdenum cofactor + Adenylated molybdopterin → AMP + Bis-molybdenum cofactor + Cu2+ in the cytosol. Bis-molybdenum cofactor synthase, encoded by WP_022703172.1 or WP_022703857.1.
- Bis-molybdenum cofactor + GTP + H+ → Bis-molybdopterin mono-guanine dinucleotide + Diphosphate in the cytosol. Bis-molybdopterin guanine dinucleotide synthase (single GDP), encoded by WP_022703173.1 or WP_022703174.1 or WP_022703176.1 or (WP_022703173.1 and WP_022703174.1).
- Bis-molybdopterin mono-guanine dinucleotide + GTP + H+ → Bis-molybdopterin guanine dinucleotide + Diphosphate in the cytosol. Bis-molybdopterin guanine dinucleotide synthase, encoded by WP_022703173.1 or WP_022703174.1 or WP_022703176.1 or (WP_022703173.1 and WP_022703174.1).
- 2 H+ + Molybdate + Adenylated molybdopterin → AMP + Cu2+ + H2O + Molybdenum cofactor in the cytosol. Molybdenum cofactor synthase, encoded by WP_022703172.1 or WP_022703857.1.
- D-Ribulose 5-phosphate → 3,4-dihydroxy-2-butanone 4-phosphate + Formate + H+ in the cytosol. 3,4-Dihydroxy-2-butanone-4-phosphate synthase (EC 4.1.99.12), encoded by WP_022702751.1 or WP_028913551.1.
- 4-(1-D-Ribitylamino)-5-aminouracil + 3,4-dihydroxy-2-butanone 4-phosphate → 6,7-Dimethyl-8-(1-D-ribityl)lumazine + 2 H2O + Phosphate in the cytosol. Riboflavin synthase (EC 2.5.1.78), encoded by WP_022703653.1 or (WP_022703653.1 and WP_028913636.1).
- 2 6,7-Dimethyl-8-(1-D-ribityl)lumazine → 4-(1-D-Ribitylamino)-5-aminouracil + Riboflavin in the cytosol. Riboflavin synthase (EC 2.5.1.9), encoded by WP_022702752.1 or WP_022703653.1 or WP_028913636.1 or (WP_022703653.1 and WP_028913636.1).
- ATP + Riboflavin → ADP + FMN + H+ in the cytosol. Riboflavin kinase (EC 2.7.1.26), encoded by WP_022703926.1 or WP_022704304.1.
- ATP + FMN + H+ → FAD + Diphosphate in the cytosol. FMN adenylyltransferase (EC 2.7.7.2), encoded by WP_022703926.1.
- FMN + H+ + NADH → Reduced FMN + NAD+ in the cytosol. FMN reductase (EC 1.5.1.42), encoded by WP_028914120.1.
- H+ + O-Succinylbenzoyl-CoA → 1,4-dihydroxy-2-napthoyl-CoA + H2O in the cytosol. 1,4-dihydroxy-2-napthoyl-CoA synthase, no gene assigned.
- 1,4-dihydroxy-2-napthoyl-CoA + H2O → CoA + 1,4-Dihydroxy-2-naphthoate + H+ in the cytosol. 1,4-dihydroxy-2-napthoyl-CoA thioesterase, encoded by WP_022704409.1.
- 1,4-Dihydroxy-2-naphthoate + All-trans-Octaprenyl diphosphate → 2-Demethylmenaquinone 8 + CO2 + H+ + Diphosphate in the cytosol. 1,4-dihydroxy-2-naphthoate octaprenyltransferase, no gene assigned.
- 2-Demethylmenaquinone 8 + S-Adenosyl-L-methionine → S-Adenosyl-L-homocysteine + H+ + Menaquinone 8 in the cytosol. S-adenosylmethione:2-demethylmenaquinone methyltransferase, encoded by WP_022702330.1.
- ATP + 1-deoxy-D-xylulose → ADP + 1-deoxy-D-xylulose 5-phosphate + H+ in the cytosol. 1-Deoxy-D-xylulose kinase (EC 2.7.1), encoded by WP_022703205.1.
- 1-deoxy-D-xylulose 5-phosphate + H+ + NADPH → 2-C-methyl-D-erythritol 4-phosphate + NADP+ in the cytosol. 1-deoxy-D-xylulose reductoisomerase (EC 1.1.1.267), encoded by WP_022704506.1.
- 2-C-methyl-D-erythritol 4-phosphate + CTP + H+ → 4-(cytidine 5'-diphospho)-2-C-methyl-D-erythritol + Diphosphate in the cytosol. 2-C-methyl-D-erythritol 4-phosphate cytidylyltransferase (EC 2.7.7.60), encoded by WP_033419420.1.
- 4-(cytidine 5'-diphospho)-2-C-methyl-D-erythritol + ATP → 2-phospho-4-(cytidine 5'-diphospho)-2-C-methyl-D-erythritol + ADP + H+ in the cytosol. 4-(cytidine 5'-diphospho)-2-C-methyl-D-erythritol kinase (EC 2.7.1.148), encoded by WP_022704657.1.
- 2-phospho-4-(cytidine 5'-diphospho)-2-C-methyl-D-erythritol → 2-C-methyl-D-erythritol 2,4-cyclodiphosphate + CMP in the cytosol. 2-C-methyl-D-erythritol 2,4-cyclodiphosphate synthase (EC 4.6.1.12), encoded by WP_028914093.1.
- 2-C-methyl-D-erythritol 2,4-cyclodiphosphate + NADH → 1-hydroxy-2-methyl-2-(E)-butenyl 4-diphosphate + H2O + NAD+ in the cytosol. 2C-methyl-D-erythritol 2,4 cyclodiphosphate dehydratase, encoded by WP_022703466.1.
- H+ + 1-hydroxy-2-methyl-2-(E)-butenyl 4-diphosphate + NADH → Dimethylallyl diphosphate + H2O + NAD+ in the cytosol. 1-hydroxy-2-methyl-2-(E)-butenyl 4-diphosphate reductase (dmpp) (EC 1.17.1.2), encoded by WP_028913601.1 or WP_033419397.1.
- Dimethylallyl diphosphate + Isopentenyl diphosphate → Geranyl diphosphate + Diphosphate in the cytosol. Dimethylallyltranstransferase (EC 2.5.1.1), encoded by WP_022703284.1 or WP_028914059.1.
- Geranyl diphosphate + Isopentenyl diphosphate → Farnesyl diphosphate + Diphosphate in the cytosol. Geranyltranstransferase (EC 2.5.1.10), encoded by WP_022703284.1 or WP_028914059.1.
- Farnesyl diphosphate + 5 Isopentenyl diphosphate → All-trans-Octaprenyl diphosphate + 5 Diphosphate in the cytosol. Octaprenyl pyrophosphate synthase (EC 2.5.1.90), encoded by WP_028914059.1.
- 4-Hydroxybenzoate + All-trans-Octaprenyl diphosphate → 3-Octaprenyl-4-hydroxybenzoate + Diphosphate in the cytosol. Hydroxybenzoate octaprenyltransferase (EC 2.5.1.39), encoded by WP_022704954.1.
- 3-Octaprenyl-4-hydroxybenzoate + H+ → 2-Octaprenylphenol + CO2 in the cytosol. Octaprenyl-hydroxybenzoate decarboxylase (EC 4.1.1.98), encoded by WP_022705101.1 or WP_028914144.1 or (WP_022705101.1 and WP_028914144.1).
- 2-Octaprenylphenol + 0.5 O2 → 2-Octaprenyl-6-hydroxyphenol in the cytosol. 2-Octaprenylphenol hydroxylase, encoded by WP_022702331.1.
- Farnesyl diphosphate + 8 Isopentenyl diphosphate → 8 Diphosphate + Undecaprenyl diphosphate in the cytosol. Undecaprenyl diphosphate synthase (EC 2.5.1, 2.5.1.31, 2.5.1.), encoded by WP_081647653.1.
- Isopentenyl diphosphate ⇌ Dimethylallyl diphosphate in the cytosol. Isopentenyl-diphosphate D-isomerase (EC 5.3.3.2), encoded by WP_022703391.1.
- H+ + 1-hydroxy-2-methyl-2-(E)-butenyl 4-diphosphate + NADH → H2O + Isopentenyl diphosphate + NAD+ in the cytosol. 1-hydroxy-2-methyl-2-(E)-butenyl 4-diphosphate reductase (ipdp) (EC 1.17.1.2), encoded by WP_028913601.1 or WP_033419397.1.
- D-Erythrose 4-phosphate + H2O + NAD+ ⇌ 4-Phospho-D-erythronate + 2 H+ + NADH in the cytosol. Erythrose 4-phosphate dehydrogenase (EC 1.2.1.72), encoded by WP_022703497.1.
- 4-Phospho-D-erythronate + NAD+ ⇌ H+ + NADH + 2-Oxo-3-hydroxy-4-phosphobutanoate in the cytosol. Erythronate 4-phosphate (4per) dehydrogenase (EC 1.1.1.290), encoded by WP_028913821.1.
- FAD + H+ + NADH → FADH2 + NAD+ in the cytosol. FAD reductase (EC 1.5.1.45), encoded by WP_022702886.1.
- ATP + GDP → AMP + H+ + Guanosine 3',5'-bis(diphosphate) in the cytosol. GDP diphosphokinase (EC 2.7.6.5), encoded by WP_022702536.1.
- H2O + Guanosine 3',5'-bis(diphosphate) → GDP + Diphosphate in the cytosol. Guanosine-3',5'-bis(diphosphate) 3'-diphosphatase (EC 3.1.7.2), encoded by WP_022702536.1.
- GTP + H2O → 2-Amino-4-hydroxy-6-(erythro-1,2,3-trihydroxypropyl)dihydropteridine triphosphate + Formate + H+ in the cytosol. GTP cyclohydrolase I (EC 3.5.4.16), encoded by WP_022702795.1.
- 2-Amino-4-hydroxy-6-(erythro-1,2,3-trihydroxypropyl)dihydropteridine triphosphate + H2O → Dihydroneopterin monophosphate + H+ + Diphosphate in the cytosol. Dihydroneopterin triphosphate pyrophosphatase (EC 3.6.1.67), encoded by WP_022702451.1 or WP_022703250.1 or WP_022703595.1.
- Dihydroneopterin monophosphate + H2O → Dihydroneopterin + Phosphate in the cytosol. Dihydroneopterin monophosphate dephosphorylase (EC 3.6.1.-), encoded by WP_022702451.1 or WP_022703250.1 or WP_022703595.1 or WP_033419331.1.
- Dihydroneopterin ⇌ 6-hydroxymethyl dihydropterin + Glycolaldehyde in the cytosol. Dihydroneopterin aldolase reversible (EC 4.1.2.25), encoded by WP_022704433.1.
- 6-hydroxymethyl dihydropterin + ATP → 6-hydroxymethyl-dihydropterin pyrophosphate + AMP + H+ in the cytosol. 6-hydroxymethyl-dihydropterin pyrophosphokinase (EC 2.7.6.3), encoded by WP_022702534.1.
- GTP + 3 H2O → 2,5-Diamino-6-(ribosylamino)-4-(3H)-pyrimidinone 5'-phosphate + Formate + 2 H+ + Diphosphate in the cytosol. GTP cyclohydrolase II (25drapp) (EC 3.5.4.25), encoded by WP_022702751.1 or WP_028913551.1.
- 2,5-Diamino-6-(ribosylamino)-4-(3H)-pyrimidinone 5'-phosphate + H+ + H2O → 5-Amino-6-(5'-phosphoribosylamino)uracil + Ammonium in the cytosol. Diaminohydroxyphosphoribosylaminopryrimidine deaminase (25drapp) (EC 3.5.4.26), encoded by WP_028914182.1.
- 5-Amino-6-(5'-phosphoribosylamino)uracil + H+ + NADPH → 5-Amino-6-(5'-phosphoribitylamino)uracil + NADP+ in the cytosol. 5-amino-6-(5-phosphoribosylamino)uracil reductase (EC 1.1.1.193), encoded by WP_028914182.1.
- 5-Amino-6-(5'-phosphoribitylamino)uracil + H2O → 4-(1-D-Ribitylamino)-5-aminouracil + Phosphate in the cytosol. Pyrimidine phosphatase (EC 3.1.3.-), no gene assigned.
- ATP + GTP → AMP + Guanosine 3'-diphosphate 5'-triphosphate + H+ in the cytosol. GTP diphosphokinase (EC 2.7.6.5), encoded by WP_022702536.1.
- Guanosine 3'-diphosphate 5'-triphosphate + H2O → GTP + Diphosphate in the cytosol. Guanosine 3'-diphosphate 5'-triphosphate 3'-diphosphatase (EC 3.1.7.2), encoded by WP_022702536.1.
- 4-Methyl-5-(2-hydroxyethyl)-thiazole + ATP → 4-Methyl-5-(2-phosphoethyl)-thiazole + ADP + H+ in the cytosol. Hydroxyethylthiazole kinase (EC 2.7.1.50), encoded by WP_022702886.1.
- 2-Methyl-4-amino-5-hydroxymethylpyrimidine diphosphate + 4-Methyl-5-(2-phosphoethyl)-thiazole + H+ → Diphosphate + Thiamin monophosphate in the cytosol. Thiamine-phosphate diphosphorylase (EC 2.5.1.3), encoded by WP_022704066.1.
- ATP + Thiamin monophosphate → ADP + Thiamine diphosphate in the cytosol. Thiamine-phosphate kinase (EC 2.7.4.16), no gene assigned.
- 4-Amino-5-hydroxymethyl-2-methylpyrimidine + ATP → 4-Amino-2-methyl-5-phosphomethylpyrimidine + ADP + H+ in the cytosol. Hydroxymethylpyrimidine kinase (ATP) (EC 2.7.1.49), encoded by WP_022704066.1 or WP_028913672.1.
- 4-Amino-2-methyl-5-phosphomethylpyrimidine + ATP → 2-Methyl-4-amino-5-hydroxymethylpyrimidine diphosphate + ADP in the cytosol. Phosphomethylpyrimidine kinase (EC 2.7.4.7), encoded by WP_022704066.1 or WP_028913672.1.
- Chorismate ⇌ Isochorismate in the cytosol. Isochorismate synthase (EC 5.4.4.2), no gene assigned.
- H2O + Isochorismate → 2,3-Dihydro-2,3-dihydroxybenzoate + Pyruvate in the cytosol. Isochorismatase (EC 3.3.2.1), no gene assigned.
- 2,3-Dihydro-2,3-dihydroxybenzoate + NAD+ ⇌ 2,3-Dihydroxybenzoate + H+ + NADH in the cytosol. 2,3-dihydro-2,3-dihydroxybenzoate dehydrogenase (EC 1.3.1.28), encoded by WP_028913813.1.
- 2,3-Dihydroxybenzoate + ATP + H+ → (2,3-Dihydroxybenzoyl)adenylate + Diphosphate in the cytosol. 2,3-dihydroxybenzoate adenylate synthase (EC 2.7.7.58), no gene assigned.
- 3 (2,3-Dihydroxybenzoyl)adenylate + 3 L-seryl-AMP → 6 AMP + Enterochelin + 6 H+ in the cytosol. Enterochelin synthase, encoded by WP_022702404.1.
- H+ + Octanoyl-ACP (n-C8:0ACP) → Acyl carrier protein + Octanoate (protein bound) in the cytosol. Lipoyl(octanoyl) transferase, encoded by WP_028913654.1.
- [4Fe-4S] iron-sulfur cluster + 2 S-Adenosyl-L-methionine + H+ + NAD+ + Octanoate (protein bound) → [2Fe-2S] iron-sulfur cluster + 2 5'-Deoxyadenosine + 2 Fe2+ + Lipoate (protein bound) + 2 L-Methionine + NADH in the cytosol. Lipoate synthase, encoded by WP_028914096.1.
- [2Fe-2S] iron-sulfur cluster + S-Adenosyl-L-methionine + Dethiobiotin → [2Fe-1S] desulfurated iron-sulfur cluster + Biotin + 5'-Deoxyadenosine + H+ + L-Methionine in the cytosol. Biotin synthase, no gene assigned.
- [2Fe-1S] desulfurated iron-sulfur cluster + ATP + H2O + SufBCD scaffold complex + SufSE with bound sulfur → ADP + 5 H+ + Phosphate + SufBCD with bound [2Fe-2S] cluster + SufSE sulfur acceptor complex in the cytosol. SUF [2Fe-2S] regeneration, encoded by WP_022703757.1 and WP_022703760.1 and WP_022703761.1 and WP_022703762.1 and WP_028914074.1.
- ATP + FADH2 + 2 Fe2+ + H2O + SufBCD with bound [2Fe-2S] cluster + 2 SufSE with bound sulfur → ADP + FAD + 7 H+ + Phosphate + SufBCD with two bound [2Fe-2S] clusters + 2 SufSE sulfur acceptor complex in the cytosol. SUF [2Fe-2S] Synthesis II, no gene assigned.
- FADH2 + 2 H+ + SufBCD with two bound [2Fe-2S] clusters → FAD + SufBCD with bound [4Fe-4S] cluster in the cytosol. SUF [4Fe-4S] Reduction, encoded by WP_022703760.1 and WP_022703761.1 and WP_022703762.1.
- 4 H+ + SufBCD with bound [4Fe-4S] cluster → [4Fe-4S] iron-sulfur cluster + SufBCD scaffold complex in the cytosol. SUF [4Fe-4S] Transfer, encoded by WP_022703760.1 and WP_022703761.1 and WP_022703762.1 and WP_022704169.1.
- 2 [4Fe-4S] iron-sulfur cluster + 2 H+ + Hydrogen peroxide → 2 [3Fe-4S] damaged iron-sulfur cluster + 2 Fe3+ + 2 H2O in the cytosol. Iron-sulfur cluster damage (peroxide, spontaneous), spontaneous (no gene).
- [3Fe-4S] damaged iron-sulfur cluster + Fe2+ → [4Fe-4S] iron-sulfur cluster in the cytosol. Iron-sulfur cluster repair, encoded by WP_028914143.1.
- L-Cysteine + SufSE sulfur acceptor complex → L-Alanine + SufSE with bound sulfur in the cytosol. SUF Cysteine desulfuration, encoded by WP_022703757.1 and WP_028914074.1.
- 4 H+ + SufBCD with bound [2Fe-2S] cluster → [2Fe-2S] iron-sulfur cluster + SufBCD scaffold complex in the cytosol. SUF [2Fe-2S] Transfer, encoded by WP_022703760.1 and WP_022703761.1 and WP_022703762.1 and WP_022704169.1.
- 3-Methyl-2-oxobutanoate + H2O + 5,10-Methylenetetrahydrofolate → 2-Dehydropantoate + 5,6,7,8-Tetrahydrofolate in the cytosol. 3-methyl-2-oxobutanoate hydroxymethyltransferase (EC 2.1.2.11), encoded by WP_022704273.1.
- 2-Dehydropantoate + H+ + NADPH → NADP+ + (R)-Pantoate in the cytosol. 2-dehydropantoate 2-reductase (EC 1.1.1.169), encoded by WP_022702807.1.
- Beta-Alanine + ATP + (R)-Pantoate → AMP + H+ + (R)-Pantothenate + Diphosphate in the cytosol. Pantothenate synthase (EC 6.3.2.1), encoded by WP_022704274.1.
- ATP + (R)-Pantothenate → D-4'-Phosphopantothenate + ADP + H+ in the cytosol. Pantothenate kinase (EC 2.7.1.33), encoded by WP_022705397.1.
- D-4'-Phosphopantothenate + CTP + L-Cysteine → N-((R)-4-Phosphopantothenoyl)-L-cysteine + CMP + H+ + Diphosphate in the cytosol. Phosphopantothenate-cysteine ligase (EC 6.3.2.5), encoded by WP_022703966.1.
- N-((R)-4-Phosphopantothenoyl)-L-cysteine + H+ → CO2 + Pantetheine 4'-phosphate in the cytosol. Phosphopantothenoylcysteine decarboxylase (EC 4.1.1.36), encoded by WP_022703966.1.
- ATP + H+ + Pantetheine 4'-phosphate → Dephospho-CoA + Diphosphate in the cytosol. Pantetheine-phosphate adenylyltransferase (EC 2.7.7.3), encoded by WP_022703494.1.
- ATP + Dephospho-CoA → ADP + CoA + H+ in the cytosol. Dephospho-CoA kinase (EC 2.7.1.24), encoded by WP_028913852.1.
- H2O + NAD+ → AMP + 2 H+ + NMN in the cytosol. NAD diphosphatase (EC 3.6.1.9), encoded by WP_022704319.1 or WP_022704495.1.
- ATP + H+ + NMN → NAD+ + Diphosphate in the cytosol. Nicotinamide-nucleotide adenylyltransferase (EC 2.7.7.18), encoded by WP_081647578.1.
- ATP + NAD+ → ADP + H+ + NADP+ in the cytosol. NAD kinase (EC 2.7.1.23), encoded by WP_022705268.1.
- ATP + Deamino-NAD+ + Ammonium → AMP + H+ + NAD+ + Diphosphate in the cytosol. NAD synthase (nh3) (EC 6.3.1.5), encoded by WP_022704047.1.
- H2O + Nicotinamide → Nicotinate + Ammonium in the cytosol. Nicotinamidase (EC 3.5.1.19), encoded by WP_022703232.1 or WP_028914012.1.
- ATP + H2O + Nicotinate + 5-Phospho-alpha-D-ribose 1-diphosphate → ADP + Nicotinate D-ribonucleotide + Phosphate + Diphosphate in the cytosol. Nicotinic acid mononucleotide pyrophosphorylase (EC 6.3.4.21), encoded by WP_022703230.1.
- ATP + N Ribosylnicotinamide C11H15N2O5 → ADP + H+ + NMN in the cytosol. Ribosylnicotinamide kinase (EC 2.7.1.22), encoded by WP_081647578.1.
- ATP + H+ + L-Serine ⇌ Diphosphate + L-seryl-AMP in the cytosol. (L-seryl)adenylate synthase, encoded by WP_050525162.1 or WP_050525268.1.

Subsystem: Cofactor and Prosthetic Group Biosynthesis